Clusters of the STRING functional association network
Organism: Planococcus rifietoensis

Arginine and proline metabolism: argH (Argininosuccinate lyase); argG (Argininosuccinate synthase); proC (Pyrroline-5-carboxylate reductase); speH (S-adenosylmethionine decarboxylase proenzyme); rocD (Ornithine--oxo-acid aminotransferase); rocA (Catalyzes the conversion of 1-proline-5-carboxylate dehydrogenase to L); ALS75280.1 (Proline dehydrogenase); ALS75285.1 (Proline dehydrogenase); ALS75421.1 (Arginase); proB (Glutamate 5-kinase); proA (Gamma-glutamyl-phosphate reductase); ALS75893.1 (Spermidine acetyltransferase); ALS76080.1 (Nitric oxide synthase); speE (Spermidine synthase); ALS76215.1 (Agmatinase); ALS76762.1 (Arginine decarboxylase)
Proline metabolic process, and Arginine biosynthesis: argH (Argininosuccinate lyase); argG (Argininosuccinate synthase); proC (Pyrroline-5-carboxylate reductase); rocD (Ornithine--oxo-acid aminotransferase); rocA (Catalyzes the conversion of 1-proline-5-carboxylate dehydrogenase to L); ALS75280.1 (Proline dehydrogenase); ALS75285.1 (Proline dehydrogenase); ALS75421.1 (Arginase); proB (Glutamate 5-kinase); proA (Gamma-glutamyl-phosphate reductase); ALS76080.1 (Nitric oxide synthase)
Proline metabolic process: proC (Pyrroline-5-carboxylate reductase); rocA (Catalyzes the conversion of 1-proline-5-carboxylate dehydrogenase to L); ALS75280.1 (Proline dehydrogenase); ALS75285.1 (Proline dehydrogenase); proB (Glutamate 5-kinase); proA (Gamma-glutamyl-phosphate reductase)
Arginine biosynthesis: argH (Argininosuccinate lyase); argG (Argininosuccinate synthase); rocD (Ornithine--oxo-acid aminotransferase); ALS75421.1 (Arginase); ALS76080.1 (Nitric oxide synthase)
Spermidine metabolic process, and Ureohydrolase, manganese-binding site: speH (S-adenosylmethionine decarboxylase proenzyme); ALS75893.1 (Spermidine acetyltransferase); speE (Spermidine synthase); ALS76215.1 (Agmatinase); ALS76762.1 (Arginine decarboxylase)
Mixed, incl. Pentose phosphate pathway, and Glycolysis / Gluconeogenesis: ALS73804.1 (Transketolase); ALS73814.1 (ADP-ribose pyrophosphatase); ALS73815.1 (Fur family transcriptional regulator); xerD (Recombinase XerD); deoB (Phosphopentomutase); deoA (Thymidine phosphorylase); ALS74089.1 (ADP-ribose pyrophosphatase); deoC (2-deoxyribose-5-phosphate aldolase); ALS74364.1 (Glyceraldehyde-3-phosphate dehydrogenase); ALS74378.1 (Pyruvate kinase); pfkA (ATP-dependent 6-phosphofructokinase); eno (Enolase); gpmI (2,3-bisphosphoglycerate-independent phosphoglycerate mutase); tpiA (Triose-phosphate isomerase); pgk (Phosphoglycerate kinase); ALS74538.1 (Glyceraldehyde-3-phosphate dehydrogenase); ALS74614.1 (Phosphoglucomutase); ALS74718.1 (Aldehyde dehydrogenase); pgi (Hypothetical protein); ALS74732.1 (ROK family transcriptional regulator); ALS74753.1 (Glycerate kinase); fda (Class I fructose-bisphosphate aldolase); ALS74918.1 (PTS glucose transporter subunit IICBA); ALS74998.1 (2-deoxy-D-gluconate 3-dehydrogenase); ALS75269.1 (Hypothetical protein); ALS75270.1 (MBL fold metallo-hydrolase); ALS75271.1 (NAD(P)-dependent oxidoreductase); ALS75272.1 (Glycogen phosphorylase); glgA (Glycogen synthase); ALS75274.1 (Glucose-1-phosphate adenylyltransferase); glgC (Glucose-1-phosphate adenylyltransferase); ALS75275.1 (Glycogen branching protein); prs (Ribose-phosphate pyrophosphokinase); glmU (Glucosamine-1-phosphate N-acetyltransferase); pdxT (Glutamine amidotransferase); pdxS (Pyridoxal biosynthesis protein); ALS75554.1 (GntR family transcriptional regulator); fbp (Class 3); ALS76142.1 (Excisionase); ALS76243.1 (Fructose-bisphosphate aldolase); tal (Fructose-6-phosphate aldolase); glpX (Type II fructose 1,6-bisphosphatae); ALS76253.1 (Phosphatase); ALS76254.1 (Ribose-5-phosphate isomerase); ALS76255.1 (Hypothetical protein); prs-2 (Ribose-phosphate pyrophosphokinase); ALS76442.1 (2-dehydro-3-deoxyphosphogluconate aldolase); ALS76463.1 (3-hexulose-6-phosphate synthase); ALS77114.1 (6-phospho 3-hexuloisomerase); ALS76483.1 (Fructose-bisphosphate aldolase); ALS76548.1 (UTP--glucose-1-phosphate uridylyltransferase); AUC31_15910 (L-2-haloalkanoic acid dehalogenase); ALS76848.1 (Ribulose phosphate epimerase)
Mixed, incl. Glycolysis / Gluconeogenesis, and Glucan metabolic process: ALS73804.1 (Transketolase); ALS74364.1 (Glyceraldehyde-3-phosphate dehydrogenase); ALS74378.1 (Pyruvate kinase); pfkA (ATP-dependent 6-phosphofructokinase); eno (Enolase); gpmI (2,3-bisphosphoglycerate-independent phosphoglycerate mutase); tpiA (Triose-phosphate isomerase); pgk (Phosphoglycerate kinase); ALS74538.1 (Glyceraldehyde-3-phosphate dehydrogenase); ALS74614.1 (Phosphoglucomutase); ALS74718.1 (Aldehyde dehydrogenase); pgi (Hypothetical protein); ALS74732.1 (ROK family transcriptional regulator); ALS74753.1 (Glycerate kinase); fda (Class I fructose-bisphosphate aldolase); ALS74918.1 (PTS glucose transporter subunit IICBA); ALS74998.1 (2-deoxy-D-gluconate 3-dehydrogenase); ALS75269.1 (Hypothetical protein); ALS75270.1 (MBL fold metallo-hydrolase); ALS75271.1 (NAD(P)-dependent oxidoreductase); ALS75272.1 (Glycogen phosphorylase); glgA (Glycogen synthase); ALS75274.1 (Glucose-1-phosphate adenylyltransferase); glgC (Glucose-1-phosphate adenylyltransferase); ALS75275.1 (Glycogen branching protein); fbp (Class 3); ALS76142.1 (Excisionase); ALS76243.1 (Fructose-bisphosphate aldolase); tal (Fructose-6-phosphate aldolase); glpX (Type II fructose 1,6-bisphosphatae); ALS76253.1 (Phosphatase); ALS76254.1 (Ribose-5-phosphate isomerase); ALS76255.1 (Hypothetical protein); ALS76442.1 (2-dehydro-3-deoxyphosphogluconate aldolase); ALS76463.1 (3-hexulose-6-phosphate synthase); ALS77114.1 (6-phospho 3-hexuloisomerase); ALS76483.1 (Fructose-bisphosphate aldolase); ALS76548.1 (UTP--glucose-1-phosphate uridylyltransferase); AUC31_15910 (L-2-haloalkanoic acid dehalogenase); ALS76848.1 (Ribulose phosphate epimerase)
Glycolysis / Gluconeogenesis, and Glucan metabolic process: ALS73804.1 (Transketolase); ALS74364.1 (Glyceraldehyde-3-phosphate dehydrogenase); ALS74378.1 (Pyruvate kinase); pfkA (ATP-dependent 6-phosphofructokinase); eno (Enolase); gpmI (2,3-bisphosphoglycerate-independent phosphoglycerate mutase); tpiA (Triose-phosphate isomerase); pgk (Phosphoglycerate kinase); ALS74538.1 (Glyceraldehyde-3-phosphate dehydrogenase); ALS74614.1 (Phosphoglucomutase); ALS74718.1 (Aldehyde dehydrogenase); pgi (Hypothetical protein); ALS74732.1 (ROK family transcriptional regulator); ALS74753.1 (Glycerate kinase); fda (Class I fructose-bisphosphate aldolase); ALS74918.1 (PTS glucose transporter subunit IICBA); ALS75269.1 (Hypothetical protein); ALS75270.1 (MBL fold metallo-hydrolase); ALS75271.1 (NAD(P)-dependent oxidoreductase); ALS75272.1 (Glycogen phosphorylase); glgA (Glycogen synthase); ALS75274.1 (Glucose-1-phosphate adenylyltransferase); glgC (Glucose-1-phosphate adenylyltransferase); ALS75275.1 (Glycogen branching protein); fbp (Class 3); ALS76142.1 (Excisionase); ALS76243.1 (Fructose-bisphosphate aldolase); tal (Fructose-6-phosphate aldolase); glpX (Type II fructose 1,6-bisphosphatae); ALS76442.1 (2-dehydro-3-deoxyphosphogluconate aldolase); ALS76483.1 (Fructose-bisphosphate aldolase); ALS76548.1 (UTP--glucose-1-phosphate uridylyltransferase); AUC31_15910 (L-2-haloalkanoic acid dehalogenase)
Glycolytic process, and Sugar-phosphatase activity: ALS73804.1 (Transketolase); ALS74364.1 (Glyceraldehyde-3-phosphate dehydrogenase); ALS74378.1 (Pyruvate kinase); pfkA (ATP-dependent 6-phosphofructokinase); eno (Enolase); tpiA (Triose-phosphate isomerase); pgk (Phosphoglycerate kinase); ALS74538.1 (Glyceraldehyde-3-phosphate dehydrogenase); ALS74718.1 (Aldehyde dehydrogenase); pgi (Hypothetical protein); ALS74732.1 (ROK family transcriptional regulator); fda (Class I fructose-bisphosphate aldolase); ALS74918.1 (PTS glucose transporter subunit IICBA); fbp (Class 3); ALS76142.1 (Excisionase); ALS76243.1 (Fructose-bisphosphate aldolase); tal (Fructose-6-phosphate aldolase); glpX (Type II fructose 1,6-bisphosphatae); ALS76442.1 (2-dehydro-3-deoxyphosphogluconate aldolase); ALS76483.1 (Fructose-bisphosphate aldolase)
Glycolytic process, and Sugar-phosphatase activity: ALS73804.1 (Transketolase); ALS74364.1 (Glyceraldehyde-3-phosphate dehydrogenase); ALS74378.1 (Pyruvate kinase); pfkA (ATP-dependent 6-phosphofructokinase); eno (Enolase); tpiA (Triose-phosphate isomerase); pgk (Phosphoglycerate kinase); ALS74538.1 (Glyceraldehyde-3-phosphate dehydrogenase); pgi (Hypothetical protein); fda (Class I fructose-bisphosphate aldolase); fbp (Class 3); ALS76243.1 (Fructose-bisphosphate aldolase); tal (Fructose-6-phosphate aldolase); glpX (Type II fructose 1,6-bisphosphatae); ALS76483.1 (Fructose-bisphosphate aldolase)
Glycolysis: ALS74378.1 (Pyruvate kinase); eno (Enolase); tpiA (Triose-phosphate isomerase); pgk (Phosphoglycerate kinase); ALS74538.1 (Glyceraldehyde-3-phosphate dehydrogenase)
NADPH regeneration, and Sugar-phosphatase activity: ALS73804.1 (Transketolase); pfkA (ATP-dependent 6-phosphofructokinase); pgi (Hypothetical protein); tal (Fructose-6-phosphate aldolase); glpX (Type II fructose 1,6-bisphosphatae)
Mixed, incl. Glucan metabolic process, and ComA-like, MBL domain: ALS74614.1 (Phosphoglucomutase); ALS75269.1 (Hypothetical protein); ALS75270.1 (MBL fold metallo-hydrolase); ALS75271.1 (NAD(P)-dependent oxidoreductase); ALS75272.1 (Glycogen phosphorylase); glgA (Glycogen synthase); ALS75274.1 (Glucose-1-phosphate adenylyltransferase); glgC (Glucose-1-phosphate adenylyltransferase); ALS75275.1 (Glycogen branching protein); ALS76548.1 (UTP--glucose-1-phosphate uridylyltransferase)
Glucan metabolic process: ALS75272.1 (Glycogen phosphorylase); glgA (Glycogen synthase); ALS75274.1 (Glucose-1-phosphate adenylyltransferase); glgC (Glucose-1-phosphate adenylyltransferase); ALS75275.1 (Glycogen branching protein)
Translation protein SH3-like domain superfamily, and Ribosome: rpmA (50S ribosomal protein L27); rplU (50S ribosomal protein L21); rpsR (30S ribosomal protein S18); rplI (50S ribosomal protein L9); rplS (50S ribosomal protein L19)
Mixed, incl. Pentose and glucuronate interconversions, and Phosphotyrosine protein phosphatase I: ALS74998.1 (2-deoxy-D-gluconate 3-dehydrogenase); ALS76253.1 (Phosphatase); ALS76254.1 (Ribose-5-phosphate isomerase); ALS76255.1 (Hypothetical protein); ALS76463.1 (3-hexulose-6-phosphate synthase); ALS77114.1 (6-phospho 3-hexuloisomerase); ALS76848.1 (Ribulose phosphate epimerase)
Mixed, incl. 5-phosphoribose 1-diphosphate metabolic process, and NUDIX hydrolase, conserved site: ALS73814.1 (ADP-ribose pyrophosphatase); ALS73815.1 (Fur family transcriptional regulator); xerD (Recombinase XerD); deoB (Phosphopentomutase); deoA (Thymidine phosphorylase); ALS74089.1 (ADP-ribose pyrophosphatase); deoC (2-deoxyribose-5-phosphate aldolase); prs (Ribose-phosphate pyrophosphokinase); glmU (Glucosamine-1-phosphate N-acetyltransferase); prs-2 (Ribose-phosphate pyrophosphokinase)
Ribose-phosphate pyrophosphokinase, and Uridylyltransferase activity: ALS73814.1 (ADP-ribose pyrophosphatase); ALS74089.1 (ADP-ribose pyrophosphatase); prs (Ribose-phosphate pyrophosphokinase); glmU (Glucosamine-1-phosphate N-acetyltransferase); prs-2 (Ribose-phosphate pyrophosphokinase)
Deoxyribonucleotide catabolic process, and DNA integration: ALS73815.1 (Fur family transcriptional regulator); xerD (Recombinase XerD); deoB (Phosphopentomutase); deoA (Thymidine phosphorylase); deoC (2-deoxyribose-5-phosphate aldolase)
Import across plasma membrane, and Starch and sucrose metabolism: ALS73987.1 (Phosphoenolpyruvate--protein phosphotransferase); ALS73988.1 (Phosphocarrier protein HPr); ALS73989.1 (DeoR family transcriptional regulator); ALS73990.1 (1-phosphofructokinase); ALS73991.1 (PTS fructose transporter subunit IIA); ALS73992.1 (Hypothetical protein); ALS74120.1 (Transcriptional regulator); ALS74125.1 (Bh protein); ALS74126.1 (NAD(P)-dependent oxidoreductase); ALS74127.1 (PTS glucose transporter subunit IIABC); ALS74128.1 (PTS sorbitol transporter subunit IIB); ALS74129.1 (PTS sorbitol transporter subunit IIC); ALS74130.1 (Hypothetical protein); ALS76988.1 (Glucohydrolase); ALS74727.1 (Glucohydrolase); ALS74733.1 (Glucohydrolase); ALS74876.1 (D-threo-aldose 1-dehydrogenase); ALS74917.1 (PtsGHI operon antiterminator); ALS74919.1 (Endonuclease); ALS74922.1 (Transcription antiterminator LicT); ALS74924.1 (6-phospho-beta-glucosidase); ALS74925.1 (PTS beta-glucoside transporter subunit EIIBCA); ALS74926.1 (6-phospho-beta-glucosidase); ALS75607.1 (Beta-glucosidase); ALS76035.1 (Fructokinase); ALS77110.1 (Sucrose-6-phosphate hydrolase); ALS76350.1 (Fructokinase); ALS76351.1 (PTS beta-glucoside transporter subunit IIBC); ALS76352.1 (PTS lactose transporter subunit IIB); ALS76353.1 (Transcriptional antiterminator BglG); ALS76431.1 (PTS N-acetyl glucosamine transporter subunit IIABC); ALS76433.1 (Phosphocarrier protein HPr); ALS76458.1 (Phosphoenolpyruvate--protein phosphotransferase); ALS76459.1 (Phosphocarrier protein HPr); ALS76460.1 (PTS mannitol transporter subunit IIABC); ALS76461.1 (Sugar transporter); mtlD (Mannitol-1-phosphate 5-dehydrogenase); ALS76674.1 (Alpha-amlyase)
Import across plasma membrane, and NagB/RpiA transferase-like: ALS73987.1 (Phosphoenolpyruvate--protein phosphotransferase); ALS73988.1 (Phosphocarrier protein HPr); ALS73989.1 (DeoR family transcriptional regulator); ALS73990.1 (1-phosphofructokinase); ALS73991.1 (PTS fructose transporter subunit IIA); ALS73992.1 (Hypothetical protein); ALS74120.1 (Transcriptional regulator); ALS74125.1 (Bh protein); ALS74126.1 (NAD(P)-dependent oxidoreductase); ALS74127.1 (PTS glucose transporter subunit IIABC); ALS74128.1 (PTS sorbitol transporter subunit IIB); ALS74129.1 (PTS sorbitol transporter subunit IIC); ALS74130.1 (Hypothetical protein); ALS74917.1 (PtsGHI operon antiterminator); ALS74925.1 (PTS beta-glucoside transporter subunit EIIBCA); ALS76351.1 (PTS beta-glucoside transporter subunit IIBC); ALS76352.1 (PTS lactose transporter subunit IIB); ALS76353.1 (Transcriptional antiterminator BglG); ALS76431.1 (PTS N-acetyl glucosamine transporter subunit IIABC); ALS76433.1 (Phosphocarrier protein HPr); ALS76458.1 (Phosphoenolpyruvate--protein phosphotransferase); ALS76459.1 (Phosphocarrier protein HPr); ALS76460.1 (PTS mannitol transporter subunit IIABC); ALS76461.1 (Sugar transporter); mtlD (Mannitol-1-phosphate 5-dehydrogenase)
Phosphotransferase system (PTS), and PRD domain: ALS73987.1 (Phosphoenolpyruvate--protein phosphotransferase); ALS73988.1 (Phosphocarrier protein HPr); ALS73989.1 (DeoR family transcriptional regulator); ALS73990.1 (1-phosphofructokinase); ALS73991.1 (PTS fructose transporter subunit IIA); ALS73992.1 (Hypothetical protein); ALS74917.1 (PtsGHI operon antiterminator); ALS74925.1 (PTS beta-glucoside transporter subunit EIIBCA); ALS76351.1 (PTS beta-glucoside transporter subunit IIBC); ALS76352.1 (PTS lactose transporter subunit IIB); ALS76353.1 (Transcriptional antiterminator BglG); ALS76431.1 (PTS N-acetyl glucosamine transporter subunit IIABC); ALS76433.1 (Phosphocarrier protein HPr); ALS76458.1 (Phosphoenolpyruvate--protein phosphotransferase); ALS76459.1 (Phosphocarrier protein HPr); ALS76460.1 (PTS mannitol transporter subunit IIABC); ALS76461.1 (Sugar transporter); mtlD (Mannitol-1-phosphate 5-dehydrogenase)
Phosphotransferase system, and DeoR-type HTH domain: ALS73987.1 (Phosphoenolpyruvate--protein phosphotransferase); ALS73988.1 (Phosphocarrier protein HPr); ALS73989.1 (DeoR family transcriptional regulator); ALS73990.1 (1-phosphofructokinase); ALS73991.1 (PTS fructose transporter subunit IIA); ALS73992.1 (Hypothetical protein); ALS74925.1 (PTS beta-glucoside transporter subunit EIIBCA); ALS76431.1 (PTS N-acetyl glucosamine transporter subunit IIABC); ALS76433.1 (Phosphocarrier protein HPr); ALS76458.1 (Phosphoenolpyruvate--protein phosphotransferase); ALS76459.1 (Phosphocarrier protein HPr)
Phosphotransferase system: ALS73992.1 (Hypothetical protein); ALS74925.1 (PTS beta-glucoside transporter subunit EIIBCA); ALS76431.1 (PTS N-acetyl glucosamine transporter subunit IIABC); ALS76433.1 (Phosphocarrier protein HPr); ALS76458.1 (Phosphoenolpyruvate--protein phosphotransferase); ALS76459.1 (Phosphocarrier protein HPr)
Phosphotransferase system (PTS): ALS73987.1 (Phosphoenolpyruvate--protein phosphotransferase); ALS73988.1 (Phosphocarrier protein HPr); ALS73989.1 (DeoR family transcriptional regulator); ALS73990.1 (1-phosphofructokinase); ALS73991.1 (PTS fructose transporter subunit IIA)
Import across plasma membrane: ALS74126.1 (NAD(P)-dependent oxidoreductase); ALS74127.1 (PTS glucose transporter subunit IIABC); ALS74128.1 (PTS sorbitol transporter subunit IIB); ALS74129.1 (PTS sorbitol transporter subunit IIC); ALS74130.1 (Hypothetical protein)
Starch and sucrose metabolism: ALS76988.1 (Glucohydrolase); ALS74727.1 (Glucohydrolase); ALS74733.1 (Glucohydrolase); ALS74876.1 (D-threo-aldose 1-dehydrogenase); ALS74919.1 (Endonuclease); ALS74922.1 (Transcription antiterminator LicT); ALS74924.1 (6-phospho-beta-glucosidase); ALS74926.1 (6-phospho-beta-glucosidase); ALS75607.1 (Beta-glucosidase); ALS76035.1 (Fructokinase); ALS77110.1 (Sucrose-6-phosphate hydrolase); ALS76350.1 (Fructokinase); ALS76674.1 (Alpha-amlyase)
Glycosyl hydrolase, family 13, catalytic domain: ALS76988.1 (Glucohydrolase); ALS74727.1 (Glucohydrolase); ALS74733.1 (Glucohydrolase); ALS74919.1 (Endonuclease); ALS76674.1 (Alpha-amlyase)
Mixed, incl. N-acetylglucosamine metabolic process, and Sigma-54 interaction domain: glmM (Phosphoglucosamine mutase); ALS76430.1 (Hypothetical protein); ALS76432.1 (N-acetylglucosamine-6-phosphate deacetylase); nagB (Glucosamine-6-phosphate deaminase); ALS77113.1 (Phosphonate metabolism transcriptional regulator PhnF); ALS76434.1 (Hypothetical protein); ALS76435.1 (Hypothetical protein); ALS76436.1 (2-keto-3-deoxygluconate permease); ALS76437.1 (Hypothetical protein); ALS76438.1 (4-hydroxythreonine-4-phosphate dehydrogenase)
N-acetylglucosamine metabolic process, and Alpha-D-phosphohexomutase superfamily: glmM (Phosphoglucosamine mutase); ALS76432.1 (N-acetylglucosamine-6-phosphate deacetylase); nagB (Glucosamine-6-phosphate deaminase); ALS77113.1 (Phosphonate metabolism transcriptional regulator PhnF); ALS76434.1 (Hypothetical protein)
Mixed, incl. ABC-type maltose transporter activity, and Galactose metabolism: ALS73976.1 (Hypothetical protein); ALS74729.1 (Sugar ABC transporter permease); ALS74730.1 (ABC transporter permease); ALS74731.1 (Sugar ABC transporter substrate-binding protein); ALS74893.1 (Extra-cellular endo-beta-1,4-galactanase); ALS74894.1 (Beta-galactosidase); ALS74895.1 (Sugar ABC transporter permease); ALS74896.1 (Sugar ABC transporter permease); ALS74897.1 (Cyclodextrin-binding protein); ALS74898.1 (LacI family transcriptional regulator); ALS74899.1 (Galactose mutarotase); ALS74900.1 (ROK family transcriptional regulator); galK (Galactokinase); ALS74902.1 (UDP-glucose 4-epimerase); galT (Galactose-1-phosphate uridylyltransferase); ALS74904.1 (Sugar ABC transporter ATP-binding protein); ALS74905.1 (Beta-galactosidase); ALS74906.1 (Hypothetical protein); ALS74907.1 (Alpha-galactosidase); ALS74908.1 (Lactose ABC transporter permease); ALS74909.1 (Lactose ABC transporter permease); ALS74910.1 (ABC transporter substrate-binding protein); ALS75315.1 (ABC transporter substrate-binding protein); ALS75316.1 (ABC transporter permease); ALS75317.1 (ABC transporter permease); ALS75603.1 (Sugar transporter); ALS75604.1 (Cytochrome C biogenesis protein); ALS75605.1 (Sugar ABC transporter permease); ALS75606.1 (Transcriptional regulator); ALS77080.1 (Sugar ABC transporter ATP-binding protein); ALS75981.1 (Spermidine/putrescine ABC transporter permease); ALS75982.1 (ABC transporter substrate-binding protein); ALS75983.1 (Sugar ABC transporter ATP-binding protein)
ABC-type maltose transporter activity, and Bacterial extracellular solute-binding protein: ALS74729.1 (Sugar ABC transporter permease); ALS74730.1 (ABC transporter permease); ALS74731.1 (Sugar ABC transporter substrate-binding protein); ALS74895.1 (Sugar ABC transporter permease); ALS74896.1 (Sugar ABC transporter permease); ALS74897.1 (Cyclodextrin-binding protein); ALS74904.1 (Sugar ABC transporter ATP-binding protein); ALS74908.1 (Lactose ABC transporter permease); ALS74909.1 (Lactose ABC transporter permease); ALS74910.1 (ABC transporter substrate-binding protein); ALS75315.1 (ABC transporter substrate-binding protein); ALS75316.1 (ABC transporter permease); ALS75317.1 (ABC transporter permease); ALS75603.1 (Sugar transporter); ALS75604.1 (Cytochrome C biogenesis protein); ALS75605.1 (Sugar ABC transporter permease); ALS75606.1 (Transcriptional regulator); ALS77080.1 (Sugar ABC transporter ATP-binding protein); ALS75981.1 (Spermidine/putrescine ABC transporter permease); ALS75982.1 (ABC transporter substrate-binding protein); ALS75983.1 (Sugar ABC transporter ATP-binding protein)
ABC-type maltose transporter activity, and Bacterial extracellular solute-binding protein: ALS74729.1 (Sugar ABC transporter permease); ALS74730.1 (ABC transporter permease); ALS74731.1 (Sugar ABC transporter substrate-binding protein); ALS74895.1 (Sugar ABC transporter permease); ALS74896.1 (Sugar ABC transporter permease); ALS74897.1 (Cyclodextrin-binding protein); ALS74904.1 (Sugar ABC transporter ATP-binding protein); ALS75315.1 (ABC transporter substrate-binding protein); ALS75316.1 (ABC transporter permease); ALS75317.1 (ABC transporter permease); ALS77080.1 (Sugar ABC transporter ATP-binding protein); ALS75981.1 (Spermidine/putrescine ABC transporter permease); ALS75982.1 (ABC transporter substrate-binding protein); ALS75983.1 (Sugar ABC transporter ATP-binding protein)
Mixed, incl. ABC-type maltose transporter activity, and Bacterial extracellular solute-binding protein: ALS74729.1 (Sugar ABC transporter permease); ALS74730.1 (ABC transporter permease); ALS74731.1 (Sugar ABC transporter substrate-binding protein); ALS75315.1 (ABC transporter substrate-binding protein); ALS75316.1 (ABC transporter permease); ALS75317.1 (ABC transporter permease); ALS75983.1 (Sugar ABC transporter ATP-binding protein)
Galactosidase activity, and Galactose metabolic process: ALS73976.1 (Hypothetical protein); ALS74893.1 (Extra-cellular endo-beta-1,4-galactanase); ALS74894.1 (Beta-galactosidase); ALS74898.1 (LacI family transcriptional regulator); ALS74899.1 (Galactose mutarotase); ALS74900.1 (ROK family transcriptional regulator); galK (Galactokinase); ALS74902.1 (UDP-glucose 4-epimerase); galT (Galactose-1-phosphate uridylyltransferase); ALS74905.1 (Beta-galactosidase); ALS74906.1 (Hypothetical protein); ALS74907.1 (Alpha-galactosidase)
Mixed, incl. Galactose metabolism, and ROK family: ALS73976.1 (Hypothetical protein); ALS74898.1 (LacI family transcriptional regulator); ALS74900.1 (ROK family transcriptional regulator); galK (Galactokinase); ALS74902.1 (UDP-glucose 4-epimerase); galT (Galactose-1-phosphate uridylyltransferase)
Galactosidase activity: ALS74894.1 (Beta-galactosidase); ALS74899.1 (Galactose mutarotase); ALS74905.1 (Beta-galactosidase); ALS74906.1 (Hypothetical protein); ALS74907.1 (Alpha-galactosidase)
Mixed, incl. Periplasmic binding protein-like I, and Pentose transmembrane transport: ALS74024.1 (Thioredoxin); ALS74414.1 (Catabolite control protein A); ALS74728.1 (LacI family transcriptional regulator); ALS74911.1 (Hypothetical protein); ALS74912.1 (Two-component system response regulator); ALS74920.1 (Oxidoreductase); ALS75000.1 (Citrate transporter); ALS75002.1 (LacI family transcriptional regulator); ALS75033.1 (Ribose ABC transporter substrate-binding protein); ALS75034.1 (AraC family transcriptional regulator); ALS75035.1 (Histidine kinase); ALS77011.1 (Sugar ABC transporter substrate-binding protein); ALS75036.1 (ABC transporter permease); ALS75037.1 (ABC transporter ATP-binding protein); ALS75038.1 (Sugar ABC transporter substrate-binding protein); ALS75611.1 (Xylose isomerase); ALS75612.1 (Transcriptional regulator); ALS75613.1 (LacI family transcriptional regulator); ALS75614.1 (ABC transporter); ALS77050.1 (Ribose ABC transporter permease); ALS75615.1 (Dehydrogenase); ALS76101.1 (Transcriptional regulator); rbsK (Ribokinase); rbsD (Ribose pyranase); rbsA (D-ribose transporter ATP-binding protein); rbsC (Ribose ABC transporter permease); ALS76105.1 (D-ribose ABC transporter substrate-binding protein); ALS76440.2 (Hypothetical protein); ALS76718.1 (Dehydrogenase)
